Tryptophan metabolism - Enterococcus montenegrensis
KEGG pathway ems00380
Organism: Enterococcus montenegrensis (Prokaryotes > Bacteria > Bacilli > Enterococcus)
Derived from the reference map by orthology, which does not show that the pathway is active here.
Only part of this genome's gene assignments is listed here.
Class: Metabolism > Amino acid metabolism

## Reactions
* Indole-3-acetaldehyde => Indole-3-acetate. Indole-3-acetaldehyde + NAD+ + H2O <=> Indole-3-acetate + NADH + H+ (R02678, EC 1.2.1.3). Catalysed by aldehyde dehydrogenase (NAD+): P3T75_01045.
* (Indol-3-yl)acetamide => Indole-3-acetate. (Indol-3-yl)acetamide + H2O <=> Indole-3-acetate + Ammonia (R03096, EC 3.5.1.4). Catalysed by amidase: P3T75_03860.
* 2-Oxoadipate => Glutaryl-CoA. 2-Oxoadipate + CoA + NAD+ <=> Glutaryl-CoA + CO2 + NADH + H+ (R01933, EC 1.2.1.-). Catalysed by dihydrolipoyl dehydrogenase: lpdA (P3T75_05825).
* 5-Hydroxyindoleacetaldehyde => 5-Hydroxyindoleacetate. 5-Hydroxyindoleacetaldehyde + NAD+ + H2O <=> 5-Hydroxyindoleacetate + H+ + NADH (R04903, EC 1.2.1.3). Catalysed by aldehyde dehydrogenase (NAD+): P3T75_01045.
